EMBL GEMs Ohtaekwangia koreensis DSM 25262: Central Metabolism
Organism: Ohtaekwangia koreensis DSM 25262
3 reactions and 6 genes.
The model file names no subsystems; reactions are grouped by the subsystem or pathway that their identifiers have in BiGG, VMH, KEGG or MetaCyc, so a group may be only a fragment of its pathway.

- Menaquinone 8 [cytosol] + Succinate [cytosol] + 2 H+ [periplasm] -> Fumarate [cytosol] + 2 H+ [cytosol] + Menaquinol 8 [cytosol]. Fumarate reductase / succinate dehydrogenase (irreversible) (periplasmic, membrane potential dissipating), encoded by WP_079685529.1 and WP_079685530.1 and WP_079685531.1.
- FAD + Glycerol 3-phosphate -> Dihydroxyacetone phosphate + FADH2 in the cytosol. Glycerol-3-phosphate dehydrogenase (FAD) (EC 1.1.99.5), encoded by WP_079685185.1.
- Myo-Inositol + NAD+ -> H+ + NADH + 2-Inosose in the cytosol. Inositol 2-dehydrogenase (EC 1.1.1.18), encoded by WP_079684855.1 or WP_079687834.1.